Organism: Allochromatium warmingii. Proteins placed by automatic annotation (unreviewed entries).

Member: glucose-1-phosphate adenylyltransferase (EC 2.7.7.27). Genes: glgC (SAMN05421644_10172, A0A1H3ASL2), glgC (SAMN05421644_11429, A0A1H3EQ84)
  alpha-D-glucose 1-phosphate + ATP + H(+) = ADP-alpha-D-glucose + diphosphate [RHEA:12120]
Member: starch synthase (EC 2.4.1.21). Genes: glgA (SAMN05421644_11614, A0A1H3F388), glgA (SAMN05421644_1203, A0A1H3FN95), glgA (SAMN05421644_13919, A0A1H3I2R4)
  [(1->4)-alpha-D-glucosyl](n) + ADP-alpha-D-glucose = [(1->4)-alpha-D-glucosyl](n+1) + ADP + H(+) [RHEA:18189]
Other members. Genes: glgB (SAMN05421644_10173, A0A1H3AR35)

Pathway: glycogen biosynthesis (glycan biosynthesis) in Allochromatium warmingii.
